Protoheme degradation in Microcaecilia unicolor

Class: Porphyrin-containing compound metabolism. Proteins placed by automatic annotation (unreviewed entries).

Member: biliverdin reductase (EC 1.3.1.24). Genes: BLVRA (A0A6P7X5L9)
  (4Z,15Z)-bilirubin IXalpha + NADP(+) = biliverdin IXalpha + NADPH + H(+) [RHEA:15793]
  (4Z,15Z)-bilirubin IXalpha + NAD(+) = biliverdin IXalpha + NADH + H(+) [RHEA:15797]
